Pyruvate metabolism - Flagellimonas cixiensis
KEGG pathway fcx00620
Organism: Flagellimonas cixiensis (Prokaryotes > Bacteria > Bacteroidota > Flagellimonas)
Derived from the reference map by orthology, which does not show that the pathway is active here.
Only part of this genome's gene assignments is listed here.
Class: Metabolism > Carbohydrate metabolism

CAM (Crassulacean acid metabolism), dark (module M00168, complete in this genome):
(1) Phosphoenolpyruvate + CO2 => Oxaloacetate. Orthophosphate + Oxaloacetate <=> H2O + Phosphoenolpyruvate + CO2 (R00345, EC 4.1.1.31). Catalysed by phosphoenolpyruvate carboxylase: ABT310_10250.
(2) Oxaloacetate <=> (S)-Malate. (S)-Malate + NAD+ <=> Oxaloacetate + NADH + H+ (R00342, EC 1.1.1.37). Catalysed by malate dehydrogenase: mdh (ABT310_02420).

Further reactions:
- Pyruvate + Thiamin diphosphate => 2-(alpha-Hydroxyethyl)thiamine diphosphate. Pyruvate + Thiamin diphosphate <=> 2-(alpha-Hydroxyethyl)thiamine diphosphate + CO2 (R00014, EC 1.2.4.1). Catalysed by pyruvate dehydrogenase E1 component subunit alpha: pdhA (ABT310_03445).
- 2-(alpha-Hydroxyethyl)thiamine diphosphate + Enzyme N6-(lipoyl)lysine <=> [Dihydrolipoyllysine-residue acetyltransferase] S-acetyldihydrolipoyllysine + Thiamin diphosphate (R03270, EC 1.2.4.1). Catalysed by pyruvate dehydrogenase E1 component subunit alpha: pdhA.
- Enzyme N6-(dihydrolipoyl)lysine <=> Enzyme N6-(lipoyl)lysine. Enzyme N6-(dihydrolipoyl)lysine + NAD+ <=> Enzyme N6-(lipoyl)lysine + NADH + H+ (R07618, EC 1.8.1.4). Catalysed by dihydrolipoyl dehydrogenase: lpdA (ABT310_11245), lpdA (ABT310_14490).
- Pyruvate <=> Phosphoenolpyruvate. ATP + Pyruvate + Orthophosphate <=> AMP + Phosphoenolpyruvate + Diphosphate (R00206, EC 2.7.9.1). Catalysed by pyruvate, orthophosphate dikinase: ppdK (ABT310_12190).
- Acetate <=> Acetyl adenylate. ATP + Acetate <=> Diphosphate + Acetyl adenylate (R00316, EC 6.2.1.1). Catalysed by acetyl-CoA synthetase: acs (ABT310_12740).
- Acetyl adenylate <=> Acetyl-CoA. Acetyl adenylate + CoA <=> AMP + Acetyl-CoA (R00236, EC 6.2.1.1). Catalysed by acetyl-CoA synthetase: acs.
- Pyruvate => Oxaloacetate. ATP + Pyruvate + HCO3- <=> ADP + Orthophosphate + Oxaloacetate (R00344, EC 6.4.1.1). Catalysed by pyruvate carboxylase subunit A: accC (ABT310_01115).
- Acetyl-CoA => Malonyl-CoA. ATP + Acetyl-CoA + HCO3- <=> ADP + Orthophosphate + Malonyl-CoA (R00742, EC 6.4.1.2). Catalysed by acetyl-CoA carboxylase, biotin carboxylase subunit: accC (ABT310_06045); acetyl-CoA carboxylase carboxyl transferase subunit beta: accD (ABT310_09790); acetyl-CoA carboxylase biotin carboxyl carrier protein: accB (ABT310_06050).
- Oxaloacetate <=> Phosphoenolpyruvate. ATP + Oxaloacetate <=> ADP + Phosphoenolpyruvate + CO2 (R00341, EC 4.1.1.49). Catalysed by phosphoenolpyruvate carboxykinase (ATP): pckA (ABT310_04870), pckA (ABT310_08415).
- (S)-Malate <=> Fumarate. (S)-Malate <=> Fumarate + H2O (R01082, EC 4.2.1.2). Catalysed by fumarate hydratase, class II: fumC (ABT310_13075).

Modules complete in this genome:
- CAM (Crassulacean acid metabolism), dark (M00168)
- CAM (Crassulacean acid metabolism), light (M00169)
